EMBL GEMs Lactobacillus paucivorans DSM 22467: Anaplerotic Reactions
Organism: Lactobacillus paucivorans DSM 22467
3 reactions and 3 genes.
The model file names no subsystems; reactions are grouped by the subsystem or pathway that their identifiers have in BiGG, VMH, KEGG or MetaCyc, so a group may be only a fragment of its pathway.

- L-Malate + NAD+ => CO2 + NADH + Pyruvate in the cytosol. Malic enzyme (NAD) (EC 1.1.1.39), encoded by WP_057878132.1.
- H2O + Diphosphate => H+ + 2 Phosphate in the cytosol. Inorganic diphosphatase (EC 3.6.1.1), encoded by WP_057878403.1 or WP_057878671.1.
- H2O + Inorganic triphosphate => H+ + Phosphate + Diphosphate in the cytosol. Inorganic triphosphatase (EC 3.6.1.25), encoded by WP_057878671.1.